A KEGG organism pathway
Organism: Ensifer sp. PDNC004 (Prokaryotes > Bacteria > Alphaproteobacteria > Ensifer)
Derived from the reference map by orthology, which does not show that the pathway is active here.

[Reactions]
- Bromoxynil => 3,5-Dibromo-4-hydroxybenzamide. Bromoxynil + H2O <=> 3,5-Dibromo-4-hydroxybenzamide (R07780, EC 4.2.1.84). Catalysed by nitrile hydratase subunit alpha: nthA (JVX98_09155); nitrile hydratase subunit beta: nthB (JVX98_09160).
- 2-Fluorobenzoate => 2-Fluorocyclohexadiene-cis,cis-1,2-diol-1-carboxylate. 2-Fluorobenzoate + NADH + H+ + Oxygen <=> 2-Fluorocyclohexadiene-cis,cis-1,2-diol-1-carboxylate + NAD+ (R08100, EC 1.14.12.10). Catalysed by benzoate/toluate 1,2-dioxygenase subunit alpha: JVX98_05230; benzoate/toluate 1,2-dioxygenase subunit beta: benB (JVX98_05235); benzoate/toluate 1,2-dioxygenase reductase component: JVX98_05240.
- 2-Fluorobenzoate => 6-Fluorocyclohexadiene-cis,cis-1,2-diol-1-carboxylate. 2-Fluorobenzoate + NADH + H+ + Oxygen <=> 6-Fluorocyclohexadiene-cis,cis-1,2-diol-1-carboxylate + NAD+ (R08101, EC 1.14.12.10). Catalysed by benzoate/toluate 1,2-dioxygenase subunit alpha: JVX98_05230; benzoate/toluate 1,2-dioxygenase subunit beta: benB; benzoate/toluate 1,2-dioxygenase reductase component: JVX98_05240.
- 3-Fluorocatechol => 2-Fluoro-cis,cis-muconate. 3-Fluorocatechol + Oxygen <=> 2-Fluoro-cis,cis-muconate (R08114, EC 1.13.11.1). Catalysed by catechol 1,2-dioxygenase: catA (JVX98_05225).
- 4-Fluorocatechol => 3-Fluoro-cis,cis-muconate. 4-Fluorocatechol + Oxygen <=> 3-Fluoro-cis,cis-muconate (R08115, EC 1.13.11.1). Catalysed by catechol 1,2-dioxygenase: catA.
- 3-Fluoro-cis,cis-muconate <=> 4-Fluoromuconolactone (R08116, EC 5.5.1.1). Catalysed by muconate cycloisomerase: JVX98_05215.
- 3-Fluorobenzoate => 3-Fluorocyclohexadiene-cis,cis-1,2-diol-1-carboxylate. 3-Fluorobenzoate + NADH + Oxygen + H+ <=> 3-Fluorocyclohexadiene-cis,cis-1,2-diol-1-carboxylate + NAD+ (R08108, EC 1.14.12.10). Catalysed by benzoate/toluate 1,2-dioxygenase subunit alpha: JVX98_05230; benzoate/toluate 1,2-dioxygenase subunit beta: benB; benzoate/toluate 1,2-dioxygenase reductase component: JVX98_05240.
- 3-Fluorocyclohexadiene-cis,cis-1,2-diol-1-carboxylate => 3-Fluorocatechol. 3-Fluorocyclohexadiene-cis,cis-1,2-diol-1-carboxylate + NAD+ <=> 3-Fluorocatechol + NADH + CO2 + H+ (R08111, EC 1.3.1.25). Catalysed by dihydroxycyclohexadiene carboxylate dehydrogenase: JVX98_05245.
- 3-Fluorobenzoate => 5-Fluorocyclohexadiene-cis,cis-1,2-diol-1-carboxylate. 3-Fluorobenzoate + NADH + H+ + Oxygen <=> 5-Fluorocyclohexadiene-cis,cis-1,2-diol-1-carboxylate + NAD+ (R08109, EC 1.14.12.10). Catalysed by benzoate/toluate 1,2-dioxygenase subunit alpha: JVX98_05230; benzoate/toluate 1,2-dioxygenase subunit beta: benB; benzoate/toluate 1,2-dioxygenase reductase component: JVX98_05240.
- 5-Fluorocyclohexadiene-cis,cis-1,2-diol-1-carboxylate => 4-Fluorocatechol. 5-Fluorocyclohexadiene-cis,cis-1,2-diol-1-carboxylate + NAD+ <=> 4-Fluorocatechol + NADH + CO2 + H+ (R08112, EC 1.3.1.25). Catalysed by dihydroxycyclohexadiene carboxylate dehydrogenase: JVX98_05245.
- 4-Fluorobenzoate => 4-Fluorocyclohexadiene-cis,cis-1,2-diol-1-carboxylate. 4-Fluorobenzoate + NADH + H+ + Oxygen <=> 4-Fluorocyclohexadiene-cis,cis-1,2-diol-1-carboxylate + NAD+ (R08110, EC 1.14.12.10). Catalysed by benzoate/toluate 1,2-dioxygenase subunit alpha: JVX98_05230; benzoate/toluate 1,2-dioxygenase subunit beta: benB; benzoate/toluate 1,2-dioxygenase reductase component: JVX98_05240.
- 4-Fluorocyclohexadiene-cis,cis-1,2-diol-1-carboxylate => 4-Fluorocatechol. 4-Fluorocyclohexadiene-cis,cis-1,2-diol-1-carboxylate + NAD+ <=> 4-Fluorocatechol + NADH + CO2 + H+ (R08113, EC 1.3.1.25). Catalysed by dihydroxycyclohexadiene carboxylate dehydrogenase: JVX98_05245.

Name of this pathway: Fluorobenzoate degradation - Ensifer sp. PDNC004
KEGG pathway enp00364
Class: Metabolism > Xenobiotics biodegradation and metabolism
